Bacterial secretion system - Niallia tiangongensis
KEGG pathway ntgc03070
Organism: Niallia tiangongensis (Prokaryotes > Bacteria > Bacilli > Niallia)
Projected from a reference pathway through KEGG orthologs, so not all of it need apply to this organism.
Class: Environmental Information Processing > Membrane transport

Gram-negative bacteria secrete a wide range of proteins whose functions include biogenesis of organelles, such as pilli and flagella, nutrient acquisition, virulence, and efflux of drugs and other toxins. Six distinct secretion systems have been shown to mediate protein export through the inner and outer membranes of Gram-negative bacteria. These pathways are highly conserved throughout the Gram-negative bacterial species. In Gram-positive bacteria, secreted proteins are commonly translocated across the single membrane by the Sec pathway or the two-arginine (Tat) pathway.

Genes
  secA (AB3U99_19525): (GenBank) preprotein translocase subunit SecA [K03070; EC 7.4.2.8]
  secE (AB3U99_00670): preprotein translocase subunit SecE [K03073]
  secG (AB3U99_19140): preprotein translocase subunit SecG [K03075]
  secY (AB3U99_00845): preprotein translocase subunit SecY [K03076]
  ffh (AB3U99_09750): (GenBank) signal recognition particle protein [K03106; EC 3.6.5.4]
  ftsY (AB3U99_09695): fused signal recognition particle receptor [K03110]
  yajC (AB3U99_16375): preprotein translocase subunit YajC [K03210]
  yidC (AB3U99_12120): YidC/Oxa1 family membrane protein insertase [K03217]
  spoIIIJ (AB3U99_24460): YidC/Oxa1 family membrane protein insertase [K03217]
  secDF (AB3U99_16350): SecD/SecF fusion protein [K12257]
